Pathway: Viral life cycle - HIV-1 - Diaphorobacter nitroreducens
KEGG pathway dpy03250
Organism: Diaphorobacter nitroreducens (Prokaryotes > Bacteria > Betaproteobacteria > Diaphorobacter)
Projected from a reference pathway through KEGG orthologs, so not all of it need apply to this organism.
Class: Genetic Information Processing > Information processing in viruses

[Genes]
* BA022_02755: peptidylprolyl isomerase [K03767; EC 5.2.1.8]
